TCA cycle in Herbaspirillum seropedicae SmR1

Genome GCF_000143225.1 (Betaproteobacteria); 15 of 16 orthologous groups present.

- GltA, Citrate synthase (COG0372; EC 2.3.3.16): HSERO_RS06380 (WP_013233290.1, 431 aa), HSERO_RS14890 (WP_041310932.1, 433 aa), HSERO_RS15655 (WP_013235069.1, 384 aa)
- AcnA, Aconitase A (COG1048; EC 4.2.1.3): HSERO_RS11425 (WP_013234261.1, 873 aa), HSERO_RS14940 (WP_013234937.1, 903 aa)
- Icd, Isocitrate dehydrogenase (COG0538; EC 1.1.1.42): HSERO_RS07015 (WP_013233416.1, 418 aa)
- IcdM, Isocitrate dehydrogenase (COG2838; EC 1.1.1.42): HSERO_RS12570 (WP_013234493.1, 742 aa)
- LeuB, Isocitrate dehydrogenase (COG0473; EC 1.1.1.42): HSERO_RS07390 (WP_013233487.1, 359 aa), HSERO_RS16500 (WP_013235242.1, 356 aa)
- SucA, 2-oxoglutarate dehydrogenase complex, dehydrogenase (E1) component (COG0567; EC 1.2.4.2): HSERO_RS14885 (WP_013234929.1, 954 aa)
- SucD, Succinyl-CoA synthetase, alpha subunit (COG0074; EC 6.2.1.5): HSERO_RS03285 (WP_013232695.1, 293 aa)
- SucC, Succinyl-CoA synthetase, beta subunit (COG0045; EC 6.2.1.5): HSERO_RS03280 (WP_013232694.1, 386 aa)
- SdhA, Succinate dehydrogenase, flavoprotein subunit (COG1053; EC 1.3.5.1): HSERO_RS14905 (WP_008329930.1, 592 aa)
- SdhB/FrdB, Succinate dehydrogenase, Fe-S protein subunit (COG0479; EC 1.3.5.1): HSERO_RS14900 (WP_006463281.1, 236 aa)
- TtdA, Fumarate hydratase class I, N-terminal domain (COG1951; EC 4.2.1.2): HSERO_RS07760 (WP_013233558.1, 513 aa)
- FumA, Fumarate hydratase class I, C-terminal domain (COG1838; EC 4.2.1.2): HSERO_RS07760 (WP_013233558.1, 513 aa)
- FumC, Fumarase hydratase, class II (COG0114; EC 4.2.1.2): HSERO_RS07610 (WP_013233529.1, 462 aa)
- Mdh, Malate dehydrogenase (COG0039; EC 1.1.1.37): HSERO_RS14925 (WP_013234934.1, 329 aa)
- AllD, Malate dehydrogenase (COG2055; EC 1.1.1.37): HSERO_RS16685 (WP_171941720.1, 353 aa)
Not found in this genome: AcnB (COG1049)
